Coenzyme metabolism > iron-sulfur cluster assembly machinery > plastidial SUF system > transfer phase > scaffold protein (HCF101)
Trifolium pratense, MapMan bin assignment (PLAZA 5.0)

Identifier: 7.11.1.2.3
Parent bin: Coenzyme metabolism > iron-sulfur cluster assembly machinery > plastidial SUF system > transfer phase

Genes assigned to this bin (1):
- TPR.G31450
